Glycosylphosphatidylinositol-anchor biosynthesis in Strongylus vulgaris

Class: Glycolipid biosynthesis. Proteins placed by automatic annotation (unreviewed entries).

Other members. Genes: SVUK_LOCUS10361 (A0A3P7J4H0), SVUK_LOCUS17981 (A0A3P7JQ12), SVUK_LOCUS20677 (A0A3P7K0E2), SVUK_LOCUS4680 (A0A3P7KR11), SVUK_LOCUS14393 (A0A3P7L9G5), SVUK_LOCUS18250 (A0A3P7LVV4)
